A KEGG organism pathway
Organism: Rhodospirillum rubrum ATCC 11170 (Prokaryotes > Bacteria > Alphaproteobacteria > Rhodospirillum)
Projected from a reference pathway through KEGG orthologs, so not all of it need apply to this organism.

Reaction sequence 1 (genes listed for only part of it):
Step 1: L-Glutamate => 4-Aminobutanoate. Reaction R00261. No gene is listed for this step.
Step 2: 4-Aminobutanoate <=> Succinate semialdehyde. 4-Aminobutanoate + Pyruvate <=> Succinate semialdehyde + L-Alanine (R10178, EC 2.6.1.96). Catalysed by 4-aminobutyrate---pyruvate transaminase: Rru_A2041.
Step 3: Succinate semialdehyde => Succinate. Succinate semialdehyde + NAD+ + H2O <=> Succinate + NADH + H+ (R00713, EC 1.2.1.16). Catalysed by succinate-semialdehyde dehydrogenase / glutarate-semialdehyde dehydrogenase: Rru_A0134, Rru_A0462. Alternatively: Succinate semialdehyde + NADP+ + H2O <=> Succinate + NADPH + H+ (R00714, EC 1.2.1.16, 1.2.1.79). Catalysed by succinate-semialdehyde dehydrogenase / glutarate-semialdehyde dehydrogenase: Rru_A0134, Rru_A0462.

Reaction sequence 2 (genes listed for only part of it):
Step 1: Acetyl-CoA <=> Acetoacetyl-CoA. 2 Acetyl-CoA <=> CoA + Acetoacetyl-CoA (R00238, EC 2.3.1.9). Catalysed by acetyl-CoA C-acetyltransferase: Rru_A0274, Rru_A1380, Rru_A1469, Rru_A1946, Rru_A3387.
Step 2: Acetoacetyl-CoA + Acetyl-CoA => (S)-3-Hydroxy-3-methylglutaryl-CoA. Reaction R01978. No gene is listed for this step.
Step 3: (S)-3-Hydroxy-3-methylglutaryl-CoA => Acetoacetate + Acetyl-CoA. (S)-3-Hydroxy-3-methylglutaryl-CoA <=> Acetyl-CoA + Acetoacetate (R01360, EC 4.1.3.4). Catalysed by hydroxymethylglutaryl-CoA lyase: Rru_A1940.
Step 4: Acetoacetate <=> (R)-3-Hydroxybutanoate. (R)-3-Hydroxybutanoate + NAD+ <=> Acetoacetate + NADH + H+ (R01361, EC 1.1.1.30). Catalysed by 3-hydroxybutyrate dehydrogenase: Rru_A1057.
Step 5: From the product of step 3: Acetoacetate => Acetone. Reaction R01366. No gene is listed for this step.

Further reactions:
* Acetoacetyl-CoA <=> Acetoacetate. Acetoacetyl-CoA + Acetate <=> Acetoacetate + Acetyl-CoA (R01359, EC 2.8.3.8). Catalysed by acetate CoA/acetoacetate CoA-transferase alpha subunit: Rru_A1383, Rru_A1472; acetate CoA/acetoacetate CoA-transferase beta subunit: Rru_A1382, Rru_A1471.
* Acetoacetate => Acetoacetyl-CoA. ATP + Acetoacetate + CoA <=> AMP + Diphosphate + Acetoacetyl-CoA (R01357, EC 6.2.1.16). Catalysed by acetoacetyl-CoA synthetase: Rru_A3695.
* Succinate <=> Fumarate. Quinone + Succinate <=> Hydroquinone + Fumarate (R02164, EC 1.3.5.1). Catalysed by succinate dehydrogenase flavoprotein subunit: Rru_A1204; succinate dehydrogenase iron-sulfur subunit: Rru_A1205; succinate dehydrogenase cytochrome b subunit: Rru_A1202; succinate dehydrogenase membrane anchor subunit: Rru_A1203.
* Pyruvate => Acetyl-CoA. Acetyl-CoA + Formate <=> CoA + Pyruvate (R00212, EC 2.3.1.54). Catalysed by formate C-acetyltransferase: Rru_A3000.
* Pyruvate => (S)-2-Acetolactate. (S)-2-Acetolactate + CO2 <=> 2 Pyruvate (R00226, EC 2.2.1.6). Catalysed by acetolactate synthase I/II/III large subunit: Rru_A0284, Rru_A0467; acetolactate synthase I/III small subunit: Rru_A0468.
* (R)-Acetoin <=> (R,R)-Butane-2,3-diol. (R,R)-Butane-2,3-diol + NAD+ <=> (R)-Acetoin + NADH + H+ (R02946, EC 1.1.1.4). Catalysed by meso-butanediol dehydrogenase / (S,S)-butanediol dehydrogenase / diacetyl reductase: Rru_A1264.
* Diacetyl => (R)-Acetoin. (R)-Acetoin + NAD+ <=> Diacetyl + NADH + H+ (R02855, EC 1.1.1.303). Catalysed by meso-butanediol dehydrogenase / (S,S)-butanediol dehydrogenase / diacetyl reductase: Rru_A1264.
* Diacetyl => (S)-Acetoin. Diacetyl + NADH + H+ <=> (S)-Acetoin + NAD+ (R09078, EC 1.1.1.304). Catalysed by meso-butanediol dehydrogenase / (S,S)-butanediol dehydrogenase / diacetyl reductase: Rru_A1264.
* (S)-Acetoin <=> (S,S)-Butane-2,3-diol. (S,S)-Butane-2,3-diol + NAD+ <=> (S)-Acetoin + NADH + H+ (R03707, EC 1.1.1.76). Catalysed by meso-butanediol dehydrogenase / (S,S)-butanediol dehydrogenase / diacetyl reductase: Rru_A1264.
* Pyruvate => Acetyl-CoA. 2 Reduced ferredoxin + Acetyl-CoA + CO2 + 2 H+ <=> 2 Oxidized ferredoxin + Pyruvate + CoA (R01196, EC 1.2.7.1, 1.2.7.11). Catalysed by 2-oxoglutarate/2-oxoacid ferredoxin oxidoreductase subunit alpha: Rru_A2721; 2-oxoglutarate/2-oxoacid ferredoxin oxidoreductase subunit beta: Rru_A2722; pyruvate-ferredoxin/flavodoxin oxidoreductase: Rru_A2398.
* Butanoyl-CoA <=> Butanoic acid. Butanoyl-CoA + Acetate <=> Butanoic acid + Acetyl-CoA (R01179, EC 2.8.3.8). Catalysed by acetate CoA/acetoacetate CoA-transferase alpha subunit: Rru_A1383, Rru_A1472; acetate CoA/acetoacetate CoA-transferase beta subunit: Rru_A1382, Rru_A1471.
* Crotonoyl-CoA <=> (S)-3-Hydroxybutanoyl-CoA. (S)-3-Hydroxybutanoyl-CoA <=> Crotonoyl-CoA + H2O (R03026, EC 4.2.1.17). Catalysed by enoyl-CoA hydratase: Rru_A3801.
* (S)-3-Hydroxybutanoyl-CoA <=> Acetoacetyl-CoA. (S)-3-Hydroxybutanoyl-CoA + NAD+ <=> Acetoacetyl-CoA + NADH + H+ (R01975, EC 1.1.1.35). Catalysed by 3-hydroxyacyl-CoA dehydrogenase: Rru_A1309.
* (S)-3-Hydroxybutanoyl-CoA <=> Acetoacetyl-CoA. (S)-3-Hydroxybutanoyl-CoA + NADP+ <=> Acetoacetyl-CoA + NADPH + H+ (R01976, EC 1.1.1.157). Catalysed by 3-hydroxybutyryl-CoA dehydrogenase: Rru_A3079.
* (R)-3-Hydroxybutanoyl-CoA <=> Acetoacetyl-CoA. (R)-3-Hydroxybutanoyl-CoA + NADP+ <=> Acetoacetyl-CoA + NADPH + H+ (R01977, EC 1.1.1.36). Catalysed by acetoacetyl-CoA reductase: Rru_A0273.
* (R)-3-Hydroxybutanoyl-CoA <=> Crotonoyl-CoA. (R)-3-Hydroxybutanoyl-CoA <=> Crotonoyl-CoA + H2O (R03027, EC 4.2.1.55). Catalysed by 3-hydroxybutyryl-CoA dehydratase: Rru_A2964.
* (R)-3-Hydroxybutanoyl-CoA <=> Poly-beta-hydroxybutyrate. n (R)-3-Hydroxybutanoyl-CoA <=> Poly-beta-hydroxybutyrate + n CoA (R04254, EC 2.3.1.304). Catalysed by poly[(R)-3-hydroxyalkanoate] polymerase subunit PhaC: Rru_A0275, Rru_A1816, Rru_A2413.
* Poly-beta-hydroxybutyrate <=> (R)-3-((R)-3-Hydroxybutanoyloxy)butanoate. Poly-beta-hydroxybutyrate + H2O <=> Poly[(R)-3-hydroxybutanoate]x + (R)-3-((R)-3-Hydroxybutanoyloxy)butanoate (R05118, EC 3.1.1.75). Catalysed by poly(3-hydroxybutyrate) depolymerase: Rru_A3356.
* Glutaconyl-1-CoA => Crotonoyl-CoA. Glutaconyl-1-CoA <=> Crotonoyl-CoA + CO2 (R03028, EC 1.3.8.6, 7.2.4.5). Catalysed by carboxybiotin decarboxylase: Rru_A1320, Rru_A3673; glutaconyl-CoA/methylmalonyl-CoA decarboxylase subunit gamma: Rru_A0049; glutaconyl-CoA/methylmalonyl-CoA decarboxylase subunit delta: Rru_A0050.
* Succinyl-CoA <=> Succinate. Succinyl-CoA + Acetate <=> Acetyl-CoA + Succinate (R10343, EC 2.8.3.18). Catalysed by succinyl-CoA:acetate CoA-transferase: Rru_A1927.
* meso-2,3-Butanediol <=> (R)-Acetoin. meso-2,3-Butanediol + NAD+ <=> (R)-Acetoin + NADH + H+ (R10505, EC 1.1.1.-). Catalysed by meso-butanediol dehydrogenase / (S,S)-butanediol dehydrogenase / diacetyl reductase: Rru_A1264.

This pathway is Butanoate metabolism - Rhodospirillum rubrum ATCC 11170.
KEGG pathway rru00650
Class: Metabolism > Carbohydrate metabolism
